One subsystem of ecModel (Yeast-Species-GEMs, ec_Saccharomyces_eubayanus_GEM), a genome-scale metabolic model of Saccharomyces eubayanus: 178 reactions and 17 genes (part 2 of 2).

97. PI 4,5-P2 phosphatase (1-18:0, 2-16:1), cell envelope, EC 3.1.3.-, 3.1.3.36
   1-phosphatidyl-1D-myo-inositol 4,5-bisphosphate (1-18:0, 2-16:1) + H2O → 1-phosphatidyl-1D-myo-inositol 4-phosphate (1-18:0, 2-16:1) + phosphate  (cell envelope)
   Genes: A0A0L8RC91_SACEU or A0A0L8RB12_SACEU or A0A0L8RHQ8_SACEU

98. PI 4-P phosphatase (1-18:0, 2-16:1), cell envelope, EC 3.1.3.-, 3.1.3.36
   1-phosphatidyl-1D-myo-inositol 4-phosphate (1-18:0, 2-16:1) + H2O → 1-phosphatidyl-1D-myo-inositol (1-18:0, 2-16:1) + phosphate  (cell envelope)
   Genes: A0A0L8RC91_SACEU or A0A0L8RB12_SACEU or A0A0L8RHQ8_SACEU

99. PI 3,5-P2 phosphatase (1-18:1, 2-16:1), cell envelope, EC 3.1.3.-, 3.1.3.36
   H2O + 1-phosphatidyl-1D-myo-inositol 3,5-bisphosphate (1-18:1, 2-16:1) → phosphate + 1-phosphatidyl-1D-myo-inositol 3-phosphate (1-18:1, 2-16:1)  (cell envelope)
   Genes: A0A0L8RC91_SACEU or A0A0L8RB12_SACEU or A0A0L8RHQ8_SACEU

100. PI 3-P phosphatase (1-18:1, 2-16:1), cell envelope, EC 3.1.3.-, 3.1.3.36
   H2O + 1-phosphatidyl-1D-myo-inositol 3-phosphate (1-18:1, 2-16:1) → 1-phosphatidyl-1D-myo-inositol (1-18:1, 2-16:1) + phosphate  (cell envelope)
   Genes: A0A0L8RC91_SACEU or A0A0L8RB12_SACEU or A0A0L8RHQ8_SACEU

101. phosphatidylinositol 4-kinase (1-18:1, 2-16:1), cell envelope, EC 2.7.1.67
   ATP + 1-phosphatidyl-1D-myo-inositol (1-18:1, 2-16:1) → H+ + ADP + 1-phosphatidyl-1D-myo-inositol 4-phosphate (1-18:1, 2-16:1)  (cell envelope)
   Genes: A0A0L8RFI0_SACEU

102. PI 4-P 5-kinase (1-18:1, 2-16:1), cell envelope, EC 2.7.1.68
   ATP + 1-phosphatidyl-1D-myo-inositol 4-phosphate (1-18:1, 2-16:1) → H+ + ADP + 1-phosphatidyl-1D-myo-inositol 4,5-bisphosphate (1-18:1, 2-16:1)  (cell envelope)
   Genes: A0A0L8RPF0_SACEU

103. PI 4,5-P2 phosphatase (1-18:1, 2-16:1), cell envelope, EC 3.1.3.-, 3.1.3.36
   1-phosphatidyl-1D-myo-inositol 4,5-bisphosphate (1-18:1, 2-16:1) + H2O → 1-phosphatidyl-1D-myo-inositol 4-phosphate (1-18:1, 2-16:1) + phosphate  (cell envelope)
   Genes: A0A0L8RC91_SACEU or A0A0L8RB12_SACEU or A0A0L8RHQ8_SACEU

104. PI 4-P phosphatase (1-18:1, 2-16:1), cell envelope, EC 3.1.3.-, 3.1.3.36
   1-phosphatidyl-1D-myo-inositol 4-phosphate (1-18:1, 2-16:1) + H2O → 1-phosphatidyl-1D-myo-inositol (1-18:1, 2-16:1) + phosphate  (cell envelope)
   Genes: A0A0L8RC91_SACEU or A0A0L8RB12_SACEU or A0A0L8RHQ8_SACEU

105. PI 3,5-P2 phosphatase (1-16:0, 2-18:1), cell envelope, EC 3.1.3.-, 3.1.3.36
   H2O + 1-phosphatidyl-1D-myo-inositol 3,5-bisphosphate (1-16:0, 2-18:1) → phosphate + 1-phosphatidyl-1D-myo-inositol 3-phosphate (1-16:0, 2-18:1)  (cell envelope)
   Genes: A0A0L8RC91_SACEU or A0A0L8RB12_SACEU or A0A0L8RHQ8_SACEU

106. PI 3-P phosphatase (1-16:0, 2-18:1), cell envelope, EC 3.1.3.-, 3.1.3.36
   H2O + 1-phosphatidyl-1D-myo-inositol 3-phosphate (1-16:0, 2-18:1) → 1-phosphatidyl-1D-myo-inositol (1-16:0, 2-18:1) + phosphate  (cell envelope)
   Genes: A0A0L8RC91_SACEU or A0A0L8RB12_SACEU or A0A0L8RHQ8_SACEU

107. phosphatidylinositol 4-kinase (1-16:0, 2-18:1), cell envelope, EC 2.7.1.67
   ATP + 1-phosphatidyl-1D-myo-inositol (1-16:0, 2-18:1) → H+ + ADP + 1-phosphatidyl-1D-myo-inositol 4-phosphate (1-16:0, 2-18:1)  (cell envelope)
   Genes: A0A0L8RFI0_SACEU

108. PI 4-P 5-kinase (1-16:0, 2-18:1), cell envelope, EC 2.7.1.68
   ATP + 1-phosphatidyl-1D-myo-inositol 4-phosphate (1-16:0, 2-18:1) → H+ + ADP + 1-phosphatidyl-1D-myo-inositol 4,5-bisphosphate (1-16:0, 2-18:1)  (cell envelope)
   Genes: A0A0L8RPF0_SACEU

109. PI 4,5-P2 phosphatase (1-16:0, 2-18:1), cell envelope, EC 3.1.3.-, 3.1.3.36
   1-phosphatidyl-1D-myo-inositol 4,5-bisphosphate (1-16:0, 2-18:1) + H2O → 1-phosphatidyl-1D-myo-inositol 4-phosphate (1-16:0, 2-18:1) + phosphate  (cell envelope)
   Genes: A0A0L8RC91_SACEU or A0A0L8RB12_SACEU or A0A0L8RHQ8_SACEU

110. PI 4-P phosphatase (1-16:0, 2-18:1), cell envelope, EC 3.1.3.-, 3.1.3.36
   1-phosphatidyl-1D-myo-inositol 4-phosphate (1-16:0, 2-18:1) + H2O → 1-phosphatidyl-1D-myo-inositol (1-16:0, 2-18:1) + phosphate  (cell envelope)
   Genes: A0A0L8RC91_SACEU or A0A0L8RB12_SACEU or A0A0L8RHQ8_SACEU

111. PI 3,5-P2 phosphatase (1-16:1, 2-18:1), cell envelope, EC 3.1.3.-, 3.1.3.36
   H2O + 1-phosphatidyl-1D-myo-inositol 3,5-bisphosphate (1-16:1, 2-18:1) → phosphate + 1-phosphatidyl-1D-myo-inositol 3-phosphate (1-16:1, 2-18:1)  (cell envelope)
   Genes: A0A0L8RC91_SACEU or A0A0L8RB12_SACEU or A0A0L8RHQ8_SACEU

112. PI 3-P phosphatase (1-16:1, 2-18:1), cell envelope, EC 3.1.3.-, 3.1.3.36
   H2O + 1-phosphatidyl-1D-myo-inositol 3-phosphate (1-16:1, 2-18:1) → 1-phosphatidyl-1D-myo-inositol (1-16:1, 2-18:1) + phosphate  (cell envelope)
   Genes: A0A0L8RC91_SACEU or A0A0L8RB12_SACEU or A0A0L8RHQ8_SACEU

113. phosphatidylinositol 4-kinase (1-16:1, 2-18:1), cell envelope, EC 2.7.1.67
   ATP + 1-phosphatidyl-1D-myo-inositol (1-16:1, 2-18:1) → H+ + ADP + 1-phosphatidyl-1D-myo-inositol 4-phosphate (1-16:1, 2-18:1)  (cell envelope)
   Genes: A0A0L8RFI0_SACEU

114. PI 4-P 5-kinase (1-16:1, 2-18:1), cell envelope, EC 2.7.1.68
   ATP + 1-phosphatidyl-1D-myo-inositol 4-phosphate (1-16:1, 2-18:1) → H+ + ADP + 1-phosphatidyl-1D-myo-inositol 4,5-bisphosphate (1-16:1, 2-18:1)  (cell envelope)
   Genes: A0A0L8RPF0_SACEU

115. PI 4,5-P2 phosphatase (1-16:1, 2-18:1), cell envelope, EC 3.1.3.-, 3.1.3.36
   1-phosphatidyl-1D-myo-inositol 4,5-bisphosphate (1-16:1, 2-18:1) + H2O → 1-phosphatidyl-1D-myo-inositol 4-phosphate (1-16:1, 2-18:1) + phosphate  (cell envelope)
   Genes: A0A0L8RC91_SACEU or A0A0L8RB12_SACEU or A0A0L8RHQ8_SACEU

116. PI 4-P phosphatase (1-16:1, 2-18:1), cell envelope, EC 3.1.3.-, 3.1.3.36
   1-phosphatidyl-1D-myo-inositol 4-phosphate (1-16:1, 2-18:1) + H2O → 1-phosphatidyl-1D-myo-inositol (1-16:1, 2-18:1) + phosphate  (cell envelope)
   Genes: A0A0L8RC91_SACEU or A0A0L8RB12_SACEU or A0A0L8RHQ8_SACEU

117. PI 3,5-P2 phosphatase (1-18:0, 2-18:1), cell envelope, EC 3.1.3.-, 3.1.3.36
   H2O + 1-phosphatidyl-1D-myo-inositol 3,5-bisphosphate (1-18:0, 2-18:1) → phosphate + 1-phosphatidyl-1D-myo-inositol 3-phosphate (1-18:0, 2-18:1)  (cell envelope)
   Genes: A0A0L8RC91_SACEU or A0A0L8RB12_SACEU or A0A0L8RHQ8_SACEU

118. PI 3-P phosphatase (1-18:0, 2-18:1), cell envelope, EC 3.1.3.-, 3.1.3.36
   H2O + 1-phosphatidyl-1D-myo-inositol 3-phosphate (1-18:0, 2-18:1) → 1-phosphatidyl-1D-myo-inositol (1-18:0, 2-18:1) + phosphate  (cell envelope)
   Genes: A0A0L8RC91_SACEU or A0A0L8RB12_SACEU or A0A0L8RHQ8_SACEU

119. phosphatidylinositol 4-kinase (1-18:0, 2-18:1), cell envelope, EC 2.7.1.67
   ATP + 1-phosphatidyl-1D-myo-inositol (1-18:0, 2-18:1) → H+ + ADP + 1-phosphatidyl-1D-myo-inositol 4-phosphate (1-18:0, 2-18:1)  (cell envelope)
   Genes: A0A0L8RFI0_SACEU

120. PI 4-P 5-kinase (1-18:0, 2-18:1), cell envelope, EC 2.7.1.68
   ATP + 1-phosphatidyl-1D-myo-inositol 4-phosphate (1-18:0, 2-18:1) → H+ + ADP + 1-phosphatidyl-1D-myo-inositol 4,5-bisphosphate (1-18:0, 2-18:1)  (cell envelope)
   Genes: A0A0L8RPF0_SACEU

121. PI 4,5-P2 phosphatase (1-18:0, 2-18:1), cell envelope, EC 3.1.3.-, 3.1.3.36
   1-phosphatidyl-1D-myo-inositol 4,5-bisphosphate (1-18:0, 2-18:1) + H2O → 1-phosphatidyl-1D-myo-inositol 4-phosphate (1-18:0, 2-18:1) + phosphate  (cell envelope)
   Genes: A0A0L8RC91_SACEU or A0A0L8RB12_SACEU or A0A0L8RHQ8_SACEU

122. PI 4-P phosphatase (1-18:0, 2-18:1), cell envelope, EC 3.1.3.-, 3.1.3.36
   1-phosphatidyl-1D-myo-inositol 4-phosphate (1-18:0, 2-18:1) + H2O → 1-phosphatidyl-1D-myo-inositol (1-18:0, 2-18:1) + phosphate  (cell envelope)
   Genes: A0A0L8RC91_SACEU or A0A0L8RB12_SACEU or A0A0L8RHQ8_SACEU

123. PI 3,5-P2 phosphatase (1-18:1, 2-18:1), cell envelope, EC 3.1.3.-, 3.1.3.36
   H2O + 1-phosphatidyl-1D-myo-inositol 3,5-bisphosphate (1-18:1, 2-18:1) → phosphate + 1-phosphatidyl-1D-myo-inositol 3-phosphate (1-18:1, 2-18:1)  (cell envelope)
   Genes: A0A0L8RC91_SACEU or A0A0L8RB12_SACEU or A0A0L8RHQ8_SACEU

124. PI 3-P phosphatase (1-18:1, 2-18:1), cell envelope, EC 3.1.3.-, 3.1.3.36
   H2O + 1-phosphatidyl-1D-myo-inositol 3-phosphate (1-18:1, 2-18:1) → 1-phosphatidyl-1D-myo-inositol (1-18:1, 2-18:1) + phosphate  (cell envelope)
   Genes: A0A0L8RC91_SACEU or A0A0L8RB12_SACEU or A0A0L8RHQ8_SACEU

125. phosphatidylinositol 4-kinase (1-18:1, 2-18:1), cell envelope, EC 2.7.1.67
   ATP + 1-phosphatidyl-1D-myo-inositol (1-18:1, 2-18:1) → H+ + ADP + 1-phosphatidyl-1D-myo-inositol 4-phosphate (1-18:1, 2-18:1)  (cell envelope)
   Genes: A0A0L8RFI0_SACEU

126. PI 4-P 5-kinase (1-18:1, 2-18:1), cell envelope, EC 2.7.1.68
   ATP + 1-phosphatidyl-1D-myo-inositol 4-phosphate (1-18:1, 2-18:1) → H+ + ADP + 1-phosphatidyl-1D-myo-inositol 4,5-bisphosphate (1-18:1, 2-18:1)  (cell envelope)
   Genes: A0A0L8RPF0_SACEU

127. PI 4,5-P2 phosphatase (1-18:1, 2-18:1), cell envelope, EC 3.1.3.-, 3.1.3.36
   1-phosphatidyl-1D-myo-inositol 4,5-bisphosphate (1-18:1, 2-18:1) + H2O → 1-phosphatidyl-1D-myo-inositol 4-phosphate (1-18:1, 2-18:1) + phosphate  (cell envelope)
   Genes: A0A0L8RC91_SACEU or A0A0L8RB12_SACEU or A0A0L8RHQ8_SACEU

128. PI 4-P phosphatase (1-18:1, 2-18:1), cell envelope, EC 3.1.3.-, 3.1.3.36
   1-phosphatidyl-1D-myo-inositol 4-phosphate (1-18:1, 2-18:1) + H2O → 1-phosphatidyl-1D-myo-inositol (1-18:1, 2-18:1) + phosphate  (cell envelope)
   Genes: A0A0L8RC91_SACEU or A0A0L8RB12_SACEU or A0A0L8RHQ8_SACEU

129. PI 3,5-P2 phosphatase (1-16:0, 2-16:1), cytoplasm, EC 3.1.3.-, 3.1.3.36
   H2O + 1-phosphatidyl-1D-myo-inositol 3,5-bisphosphate (1-16:0, 2-16:1) → phosphate + 1-phosphatidyl-1D-myo-inositol 3-phosphate (1-16:0, 2-16:1)  (cytoplasm)
   Genes: A0A0L8RC91_SACEU or A0A0L8RB12_SACEU or A0A0L8RHQ8_SACEU

130. PI 3-P phosphatase (1-16:0, 2-16:1), cytoplasm, EC 3.1.3.-, 3.1.3.36, 3.1.3.64
   H2O + 1-phosphatidyl-1D-myo-inositol 3-phosphate (1-16:0, 2-16:1) → phosphate + 1-phosphatidyl-1D-myo-inositol (1-16:0, 2-16:1)  (cytoplasm)
   Genes: A0A0L8RC91_SACEU or A0A0L8RHP9_SACEU or A0A0L8RB12_SACEU or A0A0L8RHQ8_SACEU

131. PI 3,5-P2 phosphatase (1-16:1, 2-16:1), cytoplasm, EC 3.1.3.-, 3.1.3.36
   H2O + 1-phosphatidyl-1D-myo-inositol 3,5-bisphosphate (1-16:1, 2-16:1) → phosphate + 1-phosphatidyl-1D-myo-inositol 3-phosphate (1-16:1, 2-16:1)  (cytoplasm)
   Genes: A0A0L8RC91_SACEU or A0A0L8RB12_SACEU or A0A0L8RHQ8_SACEU

132. PI 3-P phosphatase (1-16:1, 2-16:1), cytoplasm, EC 3.1.3.-, 3.1.3.36, 3.1.3.64
   H2O + 1-phosphatidyl-1D-myo-inositol 3-phosphate (1-16:1, 2-16:1) → phosphate + 1-phosphatidyl-1D-myo-inositol (1-16:1, 2-16:1)  (cytoplasm)
   Genes: A0A0L8RC91_SACEU or A0A0L8RHP9_SACEU or A0A0L8RB12_SACEU or A0A0L8RHQ8_SACEU

133. PI 3,5-P2 phosphatase (1-18:0, 2-16:1), cytoplasm, EC 3.1.3.-, 3.1.3.36
   H2O + 1-phosphatidyl-1D-myo-inositol 3,5-bisphosphate (1-18:0, 2-16:1) → phosphate + 1-phosphatidyl-1D-myo-inositol 3-phosphate (1-18:0, 2-16:1)  (cytoplasm)
   Genes: A0A0L8RC91_SACEU or A0A0L8RB12_SACEU or A0A0L8RHQ8_SACEU

134. PI 3-P phosphatase (1-18:0, 2-16:1), cytoplasm, EC 3.1.3.-, 3.1.3.36, 3.1.3.64
   H2O + 1-phosphatidyl-1D-myo-inositol 3-phosphate (1-18:0, 2-16:1) → phosphate + 1-phosphatidyl-1D-myo-inositol (1-18:0, 2-16:1)  (cytoplasm)
   Genes: A0A0L8RC91_SACEU or A0A0L8RHP9_SACEU or A0A0L8RB12_SACEU or A0A0L8RHQ8_SACEU

135. PI 3,5-P2 phosphatase (1-18:1, 2-16:1), cytoplasm, EC 3.1.3.-, 3.1.3.36
   H2O + 1-phosphatidyl-1D-myo-inositol 3,5-bisphosphate (1-18:1, 2-16:1) → phosphate + 1-phosphatidyl-1D-myo-inositol 3-phosphate (1-18:1, 2-16:1)  (cytoplasm)
   Genes: A0A0L8RC91_SACEU or A0A0L8RB12_SACEU or A0A0L8RHQ8_SACEU

136. PI 3-P phosphatase (1-18:1, 2-16:1), cytoplasm, EC 3.1.3.-, 3.1.3.36, 3.1.3.64
   H2O + 1-phosphatidyl-1D-myo-inositol 3-phosphate (1-18:1, 2-16:1) → phosphate + 1-phosphatidyl-1D-myo-inositol (1-18:1, 2-16:1)  (cytoplasm)
   Genes: A0A0L8RC91_SACEU or A0A0L8RHP9_SACEU or A0A0L8RB12_SACEU or A0A0L8RHQ8_SACEU

137. PI 3,5-P2 phosphatase (1-16:0, 2-18:1), cytoplasm, EC 3.1.3.-, 3.1.3.36
   H2O + 1-phosphatidyl-1D-myo-inositol 3,5-bisphosphate (1-16:0, 2-18:1) → phosphate + 1-phosphatidyl-1D-myo-inositol 3-phosphate (1-16:0, 2-18:1)  (cytoplasm)
   Genes: A0A0L8RC91_SACEU or A0A0L8RB12_SACEU or A0A0L8RHQ8_SACEU

138. PI 3-P phosphatase (1-16:0, 2-18:1), cytoplasm, EC 3.1.3.-, 3.1.3.36, 3.1.3.64
   H2O + 1-phosphatidyl-1D-myo-inositol 3-phosphate (1-16:0, 2-18:1) → phosphate + 1-phosphatidyl-1D-myo-inositol (1-16:0, 2-18:1)  (cytoplasm)
   Genes: A0A0L8RC91_SACEU or A0A0L8RHP9_SACEU or A0A0L8RB12_SACEU or A0A0L8RHQ8_SACEU

139. PI 3,5-P2 phosphatase (1-16:1, 2-18:1), cytoplasm, EC 3.1.3.-, 3.1.3.36
   H2O + 1-phosphatidyl-1D-myo-inositol 3,5-bisphosphate (1-16:1, 2-18:1) → phosphate + 1-phosphatidyl-1D-myo-inositol 3-phosphate (1-16:1, 2-18:1)  (cytoplasm)
   Genes: A0A0L8RC91_SACEU or A0A0L8RB12_SACEU or A0A0L8RHQ8_SACEU

140. PI 3-P phosphatase (1-16:1, 2-18:1), cytoplasm, EC 3.1.3.-, 3.1.3.36, 3.1.3.64
   H2O + 1-phosphatidyl-1D-myo-inositol 3-phosphate (1-16:1, 2-18:1) → phosphate + 1-phosphatidyl-1D-myo-inositol (1-16:1, 2-18:1)  (cytoplasm)
   Genes: A0A0L8RC91_SACEU or A0A0L8RHP9_SACEU or A0A0L8RB12_SACEU or A0A0L8RHQ8_SACEU

141. PI 3,5-P2 phosphatase (1-18:0, 2-18:1), cytoplasm, EC 3.1.3.-, 3.1.3.36
   H2O + 1-phosphatidyl-1D-myo-inositol 3,5-bisphosphate (1-18:0, 2-18:1) → phosphate + 1-phosphatidyl-1D-myo-inositol 3-phosphate (1-18:0, 2-18:1)  (cytoplasm)
   Genes: A0A0L8RC91_SACEU or A0A0L8RB12_SACEU or A0A0L8RHQ8_SACEU

142. PI 3-P phosphatase (1-18:0, 2-18:1), cytoplasm, EC 3.1.3.-, 3.1.3.36, 3.1.3.64
   H2O + 1-phosphatidyl-1D-myo-inositol 3-phosphate (1-18:0, 2-18:1) → phosphate + 1-phosphatidyl-1D-myo-inositol (1-18:0, 2-18:1)  (cytoplasm)
   Genes: A0A0L8RC91_SACEU or A0A0L8RHP9_SACEU or A0A0L8RB12_SACEU or A0A0L8RHQ8_SACEU

143. PI 3,5-P2 phosphatase (1-18:1, 2-18:1), cytoplasm, EC 3.1.3.-, 3.1.3.36
   H2O + 1-phosphatidyl-1D-myo-inositol 3,5-bisphosphate (1-18:1, 2-18:1) → phosphate + 1-phosphatidyl-1D-myo-inositol 3-phosphate (1-18:1, 2-18:1)  (cytoplasm)
   Genes: A0A0L8RC91_SACEU or A0A0L8RB12_SACEU or A0A0L8RHQ8_SACEU

144. PI 3-P phosphatase (1-18:1, 2-18:1), cytoplasm, EC 3.1.3.-, 3.1.3.36, 3.1.3.64
   H2O + 1-phosphatidyl-1D-myo-inositol 3-phosphate (1-18:1, 2-18:1) → phosphate + 1-phosphatidyl-1D-myo-inositol (1-18:1, 2-18:1)  (cytoplasm)
   Genes: A0A0L8RC91_SACEU or A0A0L8RHP9_SACEU or A0A0L8RB12_SACEU or A0A0L8RHQ8_SACEU

145. PI 4,5-P2 phosphatase (1-16:0, 2-16:1), cytoplasm, EC 3.1.3.-, 3.1.3.36
   H2O + 1-phosphatidyl-1D-myo-inositol 4,5-bisphosphate (1-16:0, 2-16:1) → phosphate + 1-phosphatidyl-1D-myo-inositol 4-phosphate (1-16:0, 2-16:1)  (cytoplasm)
   Genes: A0A0L8RC91_SACEU or A0A0L8RB12_SACEU or A0A0L8RHQ8_SACEU

146. PI 4-P phosphatase (1-16:0, 2-16:1), cytoplasm, EC 3.1.3.-, 3.1.3.36
   H2O + 1-phosphatidyl-1D-myo-inositol 4-phosphate (1-16:0, 2-16:1) → phosphate + 1-phosphatidyl-1D-myo-inositol (1-16:0, 2-16:1)  (cytoplasm)
   Genes: A0A0L8RC91_SACEU or A0A0L8RB12_SACEU or A0A0L8RHQ8_SACEU

147. PI 4,5-P2 phosphatase (1-16:1, 2-16:1), cytoplasm, EC 3.1.3.-, 3.1.3.36
   H2O + 1-phosphatidyl-1D-myo-inositol 4,5-bisphosphate (1-16:1, 2-16:1) → phosphate + 1-phosphatidyl-1D-myo-inositol 4-phosphate (1-16:1, 2-16:1)  (cytoplasm)
   Genes: A0A0L8RC91_SACEU or A0A0L8RB12_SACEU or A0A0L8RHQ8_SACEU

148. PI 4-P phosphatase (1-16:1, 2-16:1), cytoplasm, EC 3.1.3.-, 3.1.3.36
   H2O + 1-phosphatidyl-1D-myo-inositol 4-phosphate (1-16:1, 2-16:1) → phosphate + 1-phosphatidyl-1D-myo-inositol (1-16:1, 2-16:1)  (cytoplasm)
   Genes: A0A0L8RC91_SACEU or A0A0L8RB12_SACEU or A0A0L8RHQ8_SACEU

149. PI 4,5-P2 phosphatase (1-18:0, 2-16:1), cytoplasm, EC 3.1.3.-, 3.1.3.36
   H2O + 1-phosphatidyl-1D-myo-inositol 4,5-bisphosphate (1-18:0, 2-16:1) → phosphate + 1-phosphatidyl-1D-myo-inositol 4-phosphate (1-18:0, 2-16:1)  (cytoplasm)
   Genes: A0A0L8RC91_SACEU or A0A0L8RB12_SACEU or A0A0L8RHQ8_SACEU

150. PI 4-P phosphatase (1-18:0, 2-16:1), cytoplasm, EC 3.1.3.-, 3.1.3.36
   H2O + 1-phosphatidyl-1D-myo-inositol 4-phosphate (1-18:0, 2-16:1) → phosphate + 1-phosphatidyl-1D-myo-inositol (1-18:0, 2-16:1)  (cytoplasm)
   Genes: A0A0L8RC91_SACEU or A0A0L8RB12_SACEU or A0A0L8RHQ8_SACEU

151. PI 4,5-P2 phosphatase (1-18:1, 2-16:1), cytoplasm, EC 3.1.3.-, 3.1.3.36
   H2O + 1-phosphatidyl-1D-myo-inositol 4,5-bisphosphate (1-18:1, 2-16:1) → phosphate + 1-phosphatidyl-1D-myo-inositol 4-phosphate (1-18:1, 2-16:1)  (cytoplasm)
   Genes: A0A0L8RC91_SACEU or A0A0L8RB12_SACEU or A0A0L8RHQ8_SACEU

152. PI 4-P phosphatase (1-18:1, 2-16:1), cytoplasm, EC 3.1.3.-, 3.1.3.36
   H2O + 1-phosphatidyl-1D-myo-inositol 4-phosphate (1-18:1, 2-16:1) → phosphate + 1-phosphatidyl-1D-myo-inositol (1-18:1, 2-16:1)  (cytoplasm)
   Genes: A0A0L8RC91_SACEU or A0A0L8RB12_SACEU or A0A0L8RHQ8_SACEU

153. PI 4,5-P2 phosphatase (1-16:0, 2-18:1), cytoplasm, EC 3.1.3.-, 3.1.3.36
   H2O + 1-phosphatidyl-1D-myo-inositol 4,5-bisphosphate (1-16:0, 2-18:1) → phosphate + 1-phosphatidyl-1D-myo-inositol 4-phosphate (1-16:0, 2-18:1)  (cytoplasm)
   Genes: A0A0L8RC91_SACEU or A0A0L8RB12_SACEU or A0A0L8RHQ8_SACEU

154. PI 4-P phosphatase (1-16:0, 2-18:1), cytoplasm, EC 3.1.3.-, 3.1.3.36
   H2O + 1-phosphatidyl-1D-myo-inositol 4-phosphate (1-16:0, 2-18:1) → phosphate + 1-phosphatidyl-1D-myo-inositol (1-16:0, 2-18:1)  (cytoplasm)
   Genes: A0A0L8RC91_SACEU or A0A0L8RB12_SACEU or A0A0L8RHQ8_SACEU

155. PI 4,5-P2 phosphatase (1-16:1, 2-18:1), cytoplasm, EC 3.1.3.-, 3.1.3.36
   H2O + 1-phosphatidyl-1D-myo-inositol 4,5-bisphosphate (1-16:1, 2-18:1) → phosphate + 1-phosphatidyl-1D-myo-inositol 4-phosphate (1-16:1, 2-18:1)  (cytoplasm)
   Genes: A0A0L8RC91_SACEU or A0A0L8RB12_SACEU or A0A0L8RHQ8_SACEU

156. PI 4-P phosphatase (1-16:1, 2-18:1), cytoplasm, EC 3.1.3.-, 3.1.3.36
   H2O + 1-phosphatidyl-1D-myo-inositol 4-phosphate (1-16:1, 2-18:1) → phosphate + 1-phosphatidyl-1D-myo-inositol (1-16:1, 2-18:1)  (cytoplasm)
   Genes: A0A0L8RC91_SACEU or A0A0L8RB12_SACEU or A0A0L8RHQ8_SACEU

157. PI 4,5-P2 phosphatase (1-18:0, 2-18:1), cytoplasm, EC 3.1.3.-, 3.1.3.36
   H2O + 1-phosphatidyl-1D-myo-inositol 4,5-bisphosphate (1-18:0, 2-18:1) → phosphate + 1-phosphatidyl-1D-myo-inositol 4-phosphate (1-18:0, 2-18:1)  (cytoplasm)
   Genes: A0A0L8RC91_SACEU or A0A0L8RB12_SACEU or A0A0L8RHQ8_SACEU

158. PI 4-P phosphatase (1-18:0, 2-18:1), cytoplasm, EC 3.1.3.-, 3.1.3.36
   H2O + 1-phosphatidyl-1D-myo-inositol 4-phosphate (1-18:0, 2-18:1) → phosphate + 1-phosphatidyl-1D-myo-inositol (1-18:0, 2-18:1)  (cytoplasm)
   Genes: A0A0L8RC91_SACEU or A0A0L8RB12_SACEU or A0A0L8RHQ8_SACEU

159. PI 4,5-P2 phosphatase (1-18:1, 2-18:1), cytoplasm, EC 3.1.3.-, 3.1.3.36
   H2O + 1-phosphatidyl-1D-myo-inositol 4,5-bisphosphate (1-18:1, 2-18:1) → phosphate + 1-phosphatidyl-1D-myo-inositol 4-phosphate (1-18:1, 2-18:1)  (cytoplasm)
   Genes: A0A0L8RC91_SACEU or A0A0L8RB12_SACEU or A0A0L8RHQ8_SACEU

160. PI 4-P phosphatase (1-18:1, 2-18:1), cytoplasm, EC 3.1.3.-, 3.1.3.36
   H2O + 1-phosphatidyl-1D-myo-inositol 4-phosphate (1-18:1, 2-18:1) → phosphate + 1-phosphatidyl-1D-myo-inositol (1-18:1, 2-18:1)  (cytoplasm)
   Genes: A0A0L8RC91_SACEU or A0A0L8RB12_SACEU or A0A0L8RHQ8_SACEU

161. PI synthase (1-16:0, 2-16:1), ER membrane (No1)
   CDP-diacylglycerol (1-16:0, 2-16:1) [endoplasmic reticulum membrane] + myo-inositol [endoplasmic reticulum membrane] + 0.00061275 prot_A0A0L8RAG2 [cytoplasm] → H+ [endoplasmic reticulum membrane] + CMP [endoplasmic reticulum membrane] + 1-phosphatidyl-1D-myo-inositol (1-16:0, 2-16:1) [endoplasmic reticulum membrane]
   Genes: A0A0L8RAG2_SACEU

162. PI synthase (1-16:1, 2-16:1), ER membrane (No1)
   CDP-diacylglycerol (1-16:1, 2-16:1) [endoplasmic reticulum membrane] + myo-inositol [endoplasmic reticulum membrane] + 0.00061275 prot_A0A0L8RAG2 [cytoplasm] → H+ [endoplasmic reticulum membrane] + CMP [endoplasmic reticulum membrane] + 1-phosphatidyl-1D-myo-inositol (1-16:1, 2-16:1) [endoplasmic reticulum membrane]
   Genes: A0A0L8RAG2_SACEU

163. PI synthase (1-18:0, 2-16:1), ER membrane (No1)
   CDP-diacylglycerol (1-18:0, 2-16:1) [endoplasmic reticulum membrane] + myo-inositol [endoplasmic reticulum membrane] + 0.00061275 prot_A0A0L8RAG2 [cytoplasm] → H+ [endoplasmic reticulum membrane] + CMP [endoplasmic reticulum membrane] + 1-phosphatidyl-1D-myo-inositol (1-18:0, 2-16:1) [endoplasmic reticulum membrane]
   Genes: A0A0L8RAG2_SACEU

164. PI synthase (1-18:1, 2-16:1), ER membrane (No1)
   CDP-diacylglycerol (1-18:1, 2-16:1) [endoplasmic reticulum membrane] + myo-inositol [endoplasmic reticulum membrane] + 0.00061275 prot_A0A0L8RAG2 [cytoplasm] → H+ [endoplasmic reticulum membrane] + CMP [endoplasmic reticulum membrane] + 1-phosphatidyl-1D-myo-inositol (1-18:1, 2-16:1) [endoplasmic reticulum membrane]
   Genes: A0A0L8RAG2_SACEU

165. PI synthase (1-16:0, 2-18:1), ER membrane (No1)
   CDP-diacylglycerol (1-16:0, 2-18:1) [endoplasmic reticulum membrane] + myo-inositol [endoplasmic reticulum membrane] + 0.00061275 prot_A0A0L8RAG2 [cytoplasm] → H+ [endoplasmic reticulum membrane] + CMP [endoplasmic reticulum membrane] + 1-phosphatidyl-1D-myo-inositol (1-16:0, 2-18:1) [endoplasmic reticulum membrane]
   Genes: A0A0L8RAG2_SACEU

166. PI synthase (1-16:1, 2-18:1), ER membrane (No1)
   CDP-diacylglycerol (1-16:1, 2-18:1) [endoplasmic reticulum membrane] + myo-inositol [endoplasmic reticulum membrane] + 0.00061275 prot_A0A0L8RAG2 [cytoplasm] → H+ [endoplasmic reticulum membrane] + CMP [endoplasmic reticulum membrane] + 1-phosphatidyl-1D-myo-inositol (1-16:1, 2-18:1) [endoplasmic reticulum membrane]
   Genes: A0A0L8RAG2_SACEU

167. PI synthase (1-18:0, 2-18:1), ER membrane (No1)
   CDP-diacylglycerol (1-18:0, 2-18:1) [endoplasmic reticulum membrane] + myo-inositol [endoplasmic reticulum membrane] + 0.00061275 prot_A0A0L8RAG2 [cytoplasm] → H+ [endoplasmic reticulum membrane] + CMP [endoplasmic reticulum membrane] + 1-phosphatidyl-1D-myo-inositol (1-18:0, 2-18:1) [endoplasmic reticulum membrane]
   Genes: A0A0L8RAG2_SACEU

168. PI synthase (1-18:1, 2-18:1), ER membrane (No1)
   CDP-diacylglycerol (1-18:1, 2-18:1) [endoplasmic reticulum membrane] + myo-inositol [endoplasmic reticulum membrane] + 0.00061275 prot_A0A0L8RAG2 [cytoplasm] → H+ [endoplasmic reticulum membrane] + CMP [endoplasmic reticulum membrane] + 1-phosphatidyl-1D-myo-inositol (1-18:1, 2-18:1) [endoplasmic reticulum membrane]
   Genes: A0A0L8RAG2_SACEU

169. PI 4,5-P2 phospholipase C (1-16:0, 2-16:1), cytoplasm (No1)
   H2O + 1-phosphatidyl-1D-myo-inositol 4,5-bisphosphate (1-16:0, 2-16:1) + 3.2023e-07 prot_A0A0L8R9K9 → H+ + diglyceride (1-16:0, 2-16:1) + 1D-myo-inositol 1,4,5-trisphosphate  (cytoplasm)
   Genes: A0A0L8R9K9_SACEU

170. PI 4,5-P2 phospholipase C (1-16:1, 2-16:1), cytoplasm (No1)
   H2O + 1-phosphatidyl-1D-myo-inositol 4,5-bisphosphate (1-16:1, 2-16:1) + 3.2023e-07 prot_A0A0L8R9K9 → H+ + 1D-myo-inositol 1,4,5-trisphosphate + diglyceride (1-16:1, 2-16:1)  (cytoplasm)
   Genes: A0A0L8R9K9_SACEU

171. PI 4,5-P2 phospholipase C (1-18:0, 2-16:1), cytoplasm (No1)
   H2O + 1-phosphatidyl-1D-myo-inositol 4,5-bisphosphate (1-18:0, 2-16:1) + 3.2023e-07 prot_A0A0L8R9K9 → H+ + 1D-myo-inositol 1,4,5-trisphosphate + diglyceride (1-18:0, 2-16:1)  (cytoplasm)
   Genes: A0A0L8R9K9_SACEU

172. PI 4,5-P2 phospholipase C (1-18:1, 2-16:1), cytoplasm (No1)
   H2O + 1-phosphatidyl-1D-myo-inositol 4,5-bisphosphate (1-18:1, 2-16:1) + 3.2023e-07 prot_A0A0L8R9K9 → H+ + 1D-myo-inositol 1,4,5-trisphosphate + diglyceride (1-18:1, 2-16:1)  (cytoplasm)
   Genes: A0A0L8R9K9_SACEU

173. PI 4,5-P2 phospholipase C (1-16:0, 2-18:1), cytoplasm (No1)
   H2O + 1-phosphatidyl-1D-myo-inositol 4,5-bisphosphate (1-16:0, 2-18:1) + 3.2023e-07 prot_A0A0L8R9K9 → H+ + 1D-myo-inositol 1,4,5-trisphosphate + diglyceride (1-16:0, 2-18:1)  (cytoplasm)
   Genes: A0A0L8R9K9_SACEU

174. PI 4,5-P2 phospholipase C (1-16:1, 2-18:1), cytoplasm (No1)
   H2O + 1-phosphatidyl-1D-myo-inositol 4,5-bisphosphate (1-16:1, 2-18:1) + 3.2023e-07 prot_A0A0L8R9K9 → H+ + 1D-myo-inositol 1,4,5-trisphosphate + diglyceride (1-16:1, 2-18:1)  (cytoplasm)
   Genes: A0A0L8R9K9_SACEU

175. PI 4,5-P2 phospholipase C (1-18:0, 2-18:1), cytoplasm (No1)
   H2O + 1-phosphatidyl-1D-myo-inositol 4,5-bisphosphate (1-18:0, 2-18:1) + 3.2023e-07 prot_A0A0L8R9K9 → H+ + 1D-myo-inositol 1,4,5-trisphosphate + diglyceride (1-18:0, 2-18:1)  (cytoplasm)
   Genes: A0A0L8R9K9_SACEU

176. PI 4,5-P2 phospholipase C (1-18:1, 2-18:1), cytoplasm (No1)
   H2O + 1-phosphatidyl-1D-myo-inositol 4,5-bisphosphate (1-18:1, 2-18:1) + 3.2023e-07 prot_A0A0L8R9K9 → H+ + 1D-myo-inositol 1,4,5-trisphosphate + diglyceride (1-18:1, 2-18:1)  (cytoplasm)
   Genes: A0A0L8R9K9_SACEU

177. triose-phosphate isomerase (No1)
   dihydroxyacetone phosphate + 5.5556e-07 prot_A0A0L8RMW5 → glyceraldehyde 3-phosphate  (cytoplasm)
   Genes: A0A0L8RMW5_SACEU

178. triose-phosphate isomerase (reversible) (No1)
   glyceraldehyde 3-phosphate + 1.6633e-08 prot_A0A0L8RMW5 → dihydroxyacetone phosphate  (cytoplasm)
   Genes: A0A0L8RMW5_SACEU

Subsystem: Inositol phosphate metabolism